MapMan bin: Protein homeostasis > proteolysis > aspartic-type peptidase activities
Species: Dioscorea dumetorum
Database: MapMan bin assignment (PLAZA 5.0)
Identifier: 19.4.3
Parent bin: Protein homeostasis > proteolysis
Child terms with annotated genes: Protein homeostasis > proteolysis > aspartic-type peptidase activities > A1-class protease (Pepsin) (84)

Protein homeostasis > proteolysis > aspartic-type peptidase activities > A1-class protease (Pepsin) (84):
DDU888G0112, DDU300G0003, DDU482G0016, DDU612G0056, DDU612G0012, DDU888G0028, DDU550G0942, DDU272G0493, DDU524G0542, DDU358G0012, DDU314G0430, DDU612G0058, DDU294G0004, DDU753G0018, DDU002G0240, DDU550G0034, DDU613G0579, DDU679G0009, DDU524G0109, DDU918G0012, DDU170G0027, DDU434G0010, DDU300G0009, DDU313G0013, DDU693G0410,
DDU274G0140, DDU323G0009, DDU524G0457, DDU506G0169, DDU550G0712, DDU580G0001, DDU412G0005, DDU556G0611, DDU473G0244, DDU790G0013, DDU593G0008, DDU556G0819, DDU117G0015, DDU612G0033, DDU601G0016, DDU430G0173, DDU868G0001, DDU115G0003, DDU421G0101, DDU556G0598, DDU550G0272, DDU612G0044, DDU689G0085, DDU512G0103, DDU473G0047,
DDU381G0006, DDU059G0308, DDU115G0023, DDU524G0424, DDU440G0017, DDU743G0042, DDU498G0001, DDU188G0025, DDU126G0012, DDU879G0371, DDU845G0027, DDU300G0007, DDU027G0075, DDU085G0005, DDU256G0630, DDU613G0174, DDU550G0353, DDU618G0004, DDU473G0039, DDU434G0024, DDU256G0674, DDU027G0032, DDU049G0143, DDU407G0740, DDU473G0051,
DDU434G0005, DDU643G0049, DDU748G0038, DDU550G0493, DDU506G0296, DDU506G0327, DDU565G0323, DDU693G0789, DDU612G0010
